Organism: Ectothiorhodospira haloalkaliphila. Proteins placed by automatic annotation (unreviewed entries).

Other members. Genes: M911_06925 (W8L4U3)

Pathway: methylglyoxal degradation (secondary metabolite metabolism) in Ectothiorhodospira haloalkaliphila.
